Organism: Shewanella violacea DSS12. Proteins placed by automatic annotation (unreviewed entries).

Sub-pathway: phosphatidylethanolamine from CDP-diacylglycerol
Step 2 of 2: phosphatidylserine decarboxylase (EC 4.1.1.65). Genes: psd (SVI_0477, D4ZFJ9)
  a 1,2-diacyl-sn-glycero-3-phospho-L-serine + H(+) = a 1,2-diacyl-sn-glycero-3-phosphoethanolamine + CO2 [RHEA:20828]

Pathway: phosphatidylethanolamine biosynthesis (phospholipid metabolism) in Shewanella violacea DSS12.
